# Coenzyme metabolism > NAD/NADP biosynthesis > NAD synthase

Organism: Brassica napus
Source: MapMan bin assignment (PLAZA 5.0)

Genes assigned to this bin (4):
A06p00400, A08p01020, C03p92220, C06p10070

Identifier: 7.9.4
Parent bin: Coenzyme metabolism > NAD/NADP biosynthesis
